A KEGG organism pathway
Organism: Cynara cardunculus var. scolymus (artichoke) (Eukaryotes > Plants > Eudicots > Daisy family)
Derived from the reference map by orthology, which does not show that the pathway is active here.

## Reactions
- Crotonoyl-CoA => (S)-3-Hydroxybutanoyl-CoA. (S)-3-Hydroxybutanoyl-CoA <=> Crotonoyl-CoA + H2O (R03026, EC 4.2.1.17). Catalysed by enoyl-CoA hydratase: 112519175.
- Acetoacetyl-CoA => Acetyl-CoA. 2 Acetyl-CoA <=> CoA + Acetoacetyl-CoA (R00238, EC 2.3.1.9). Catalysed by acetyl-CoA C-acetyltransferase: 112502041, 112506488, 112516590.
- L-2-Aminoadipate 6-semialdehyde => L-2-Aminoadipate. L-2-Aminoadipate 6-semialdehyde + NAD+ + H2O <=> L-2-Aminoadipate + NADH + H+ (R03102, EC 1.2.1.31). Catalysed by aldehyde dehydrogenase family 7 member A1: 112516483.
- L-2-Aminoadipate 6-semialdehyde => L-2-Aminoadipate. L-2-Aminoadipate 6-semialdehyde + NADP+ + H2O <=> L-2-Aminoadipate + NADPH + H+ (R03103, EC 1.2.1.31). Catalysed by aldehyde dehydrogenase family 7 member A1: 112516483.
- [Dihydrolipoyllysine-residue succinyltransferase] S-glutaryldihydrolipoyllysine => Glutaryl-CoA. Glutaryl-CoA + Enzyme N6-(dihydrolipoyl)lysine <=> CoA + [Dihydrolipoyllysine-residue succinyltransferase] S-glutaryldihydrolipoyllysine (R02571, EC 2.3.1.61). Catalysed by 2-oxoglutarate dehydrogenase E2 component (dihydrolipoamide succinyltransferase): 112500353, 112521565.
- Enzyme N6-(dihydrolipoyl)lysine => Enzyme N6-(lipoyl)lysine. Enzyme N6-(dihydrolipoyl)lysine + NAD+ <=> Enzyme N6-(lipoyl)lysine + NADH + H+ (R07618, EC 1.8.1.4). Catalysed by dihydrolipoyl dehydrogenase: LOC112503495 (112503495), LOC112507058 (112507058), LOC112520783 (112520783).
- L-Pipecolate => (S)-2,3,4,5-Tetrahydropyridine-2-carboxylate. L-Pipecolate + Oxygen <=> (S)-2,3,4,5-Tetrahydropyridine-2-carboxylate + Hydrogen peroxide (R02204, EC 1.5.3.7). Catalysed by sarcosine oxidase / L-pipecolate oxidase: LOC112518225 (112518225).
- Protein lysine => Protein N6-methyl-L-lysine. Protein lysine + S-Adenosyl-L-methionine <=> Protein N6-methyl-L-lysine + S-Adenosyl-L-homocysteine (R03875, EC 2.1.1.354, 2.1.1.355, 2.1.1.356, 2.1.1.357, 2.1.1.368, 2.1.1.369, 2.1.1.60). Catalysed by [histone H3]-lysine9 N-trimethyltransferase EHMT: 112521078, 112504010, 112501907; [histone H3]-lysine4/36 N-trimethyltransferase SMYD: 112502899; [histone H3]-lysine27 N-trimethyltransferase EZH2: 112507709; [histone H3]-lysine36 N-dimethyltransferase SETMAR: 112520348; calmodulin-lysine N-methyltransferase: 112519470; [histone H3]-lysine4 N-trimethyltransferase ATXR3: LOC112524278 (112524278); [histone H3]-lysine9 N-dimethyltransferase: LOC112504406 (112504406), LOC112511969 (112511969), LOC112518153 (112518153); [histone H3]-lysine27 N-methyltransferase: 112525579, 112499883.
- Protein N6-methyl-L-lysine => Protein N6,N6-dimethyl-L-lysine. S-Adenosyl-L-methionine + Protein N6-methyl-L-lysine <=> S-Adenosyl-L-homocysteine + Protein N6,N6-dimethyl-L-lysine (R04866, EC 2.1.1.354, 2.1.1.355, 2.1.1.356, 2.1.1.357, 2.1.1.368, 2.1.1.60). Catalysed by [histone H3]-lysine9 N-trimethyltransferase EHMT: 112521078, 112504010, 112501907; [histone H3]-lysine4/36 N-trimethyltransferase SMYD: 112502899; [histone H3]-lysine27 N-trimethyltransferase EZH2: 112507709; [histone H3]-lysine36 N-dimethyltransferase SETMAR: 112520348; calmodulin-lysine N-methyltransferase: 112519470; [histone H3]-lysine4 N-trimethyltransferase ATXR3: LOC112524278; [histone H3]-lysine9 N-dimethyltransferase: LOC112504406, LOC112511969, LOC112518153.
- Protein N6,N6-dimethyl-L-lysine => Protein N6,N6,N6-trimethyl-L-lysine. S-Adenosyl-L-methionine + Protein N6,N6-dimethyl-L-lysine <=> S-Adenosyl-L-homocysteine + Protein N6,N6,N6-trimethyl-L-lysine (R04867, EC 2.1.1.354, 2.1.1.355, 2.1.1.356, 2.1.1.60). Catalysed by [histone H3]-lysine9 N-trimethyltransferase EHMT: 112521078, 112504010, 112501907; [histone H3]-lysine4/36 N-trimethyltransferase SMYD: 112502899; [histone H3]-lysine27 N-trimethyltransferase EZH2: 112507709; calmodulin-lysine N-methyltransferase: 112519470; [histone H3]-lysine4 N-trimethyltransferase ATXR3: LOC112524278.
- 4-Trimethylammoniobutanal => 4-Trimethylammoniobutanoate. 4-Trimethylammoniobutanal + NAD+ + H2O <=> 4-Trimethylammoniobutanoate + NADH + H+ (R03283, EC 1.2.1.3). Catalysed by aldehyde dehydrogenase (NAD+): 112509698, 112502786, 112514659, 112515883, 112511498, 112510787, 112512809, 112520952, 112515215, 112519319; aldehyde dehydrogenase family 7 member A1: 112516483.

Name of this pathway: Lysine degradation - Cynara cardunculus var. scolymus (artichoke)
KEGG pathway ccav00310
Class: Metabolism > Amino acid metabolism
